Organism: Mycobacterium botniense. Proteins placed by automatic annotation (unreviewed entries).

Sub-pathway: 2-hydroxy-3-oxobutyl phosphate from D-ribulose 5-phosphate
Step 1 of 1: 3,4-dihydroxy-2-butanone-4-phosphate synthase (EC 4.1.99.12); GTP cyclohydrolase II (EC 3.5.4.25). Genes: ribBA (MBOT_34790, A0A7I9Y255)
  D-ribulose 5-phosphate = (2S)-2-hydroxy-3-oxobutyl phosphate + formate + H(+) [RHEA:18457]
  GTP + 4 H2O = 2,5-diamino-6-hydroxy-4-(5-phosphoribosylamino)-pyrimidine + formate + 2 phosphate + 3 H(+) [RHEA:23704]

Sub-pathway: 5-amino-6-(D-ribitylamino)uracil from GTP
Step 2 of 4: diaminohydroxyphosphoribosylaminopyrimidine deaminase (EC 3.5.4.26); 5-amino-6-(5-phosphoribosylamino)uracil reductase (EC 1.1.1.193). Genes: ribD_1 (MBOT_34830, A0A7I9Y216)
  2,5-diamino-6-hydroxy-4-(5-phosphoribosylamino)-pyrimidine + H2O + H(+) = 5-amino-6-(5-phospho-D-ribosylamino)uracil + NH4(+) [RHEA:21868]
  5-amino-6-(5-phospho-D-ribitylamino)uracil + NADP(+) = 5-amino-6-(5-phospho-D-ribosylamino)uracil + NADPH + H(+) [RHEA:17845]

Sub-pathway: riboflavin from 2-hydroxy-3-oxobutyl phosphate and 5-amino-6-(D-ribitylamino)uracil
Step 1 of 2: 6,7-dimethyl-8-ribityllumazine synthase (EC 2.5.1.78). Genes: ribH (MBOT_34780, A0A7I9Y2K4)
  (2S)-2-hydroxy-3-oxobutyl phosphate + 5-amino-6-(D-ribitylamino)uracil = 6,7-dimethyl-8-(1-D-ribityl)lumazine + phosphate + 2 H2O + H(+) [RHEA:26152]

Pathway: riboflavin biosynthesis (cofactor biosynthesis) in Mycobacterium botniense.
